Tetrahydrofolate interconversion in Rothia aeria

Class: One-carbon metabolism. Proteins placed by automatic annotation (unreviewed entries).

Member: glycine hydroxymethyltransferase (EC 2.1.2.1). Genes: glyA (RA11412_1014, A0A2Z5QY86)
  (6R)-5,10-methylene-5,6,7,8-tetrahydrofolate + glycine + H2O = (6S)-5,6,7,8-tetrahydrofolate + L-serine [RHEA:15481]
Member: methylenetetrahydrofolate reductase (NADH) (EC 1.5.1.54); methylenetetrahydrofolate reductase [NAD(P)H] (EC 1.5.1.20). Genes: RA11412_0318 (A0A2Z5QW31)
  (6S)-5-methyl-5,6,7,8-tetrahydrofolate + NAD(+) = (6R)-5,10-methylene-5,6,7,8-tetrahydrofolate + NADH + H(+) [RHEA:19821]
Member: methylenetetrahydrofolate dehydrogenase (NADP(+)) (EC 1.5.1.5); methenyltetrahydrofolate cyclohydrolase (EC 3.5.4.9). Genes: folD (RA11412_1015, A0A2Z5QYJ5)
  (6R)-5,10-methylene-5,6,7,8-tetrahydrofolate + NADP(+) = (6R)-5,10-methenyltetrahydrofolate + NADPH [RHEA:22812]
  (6R)-5,10-methenyltetrahydrofolate + H2O = (6R)-10-formyltetrahydrofolate + H(+) [RHEA:23700]
Other members. Genes: RA11412_1973 (A0A2Z5R0R9), RA11412_1972 (A0A2Z5R1A0)
